Pathway: Tyrosine metabolism - Thioclava litoralis
KEGG pathway tlb00350
Organism: Thioclava litoralis (Prokaryotes > Bacteria > Alphaproteobacteria > Thioclava)
Projected from a reference pathway through KEGG orthologs, so not all of it need apply to this organism.
Only part of this genome's gene assignments is listed here.
Class: Metabolism > Amino acid metabolism

[Reactions]
  2-Hydroxyhepta-2,4-dienedioate => 2,4-Dihydroxyhept-2-enedioate. 2-Hydroxyhepta-2,4-dienedioate + H2O <=> 2,4-Dihydroxyhept-2-enedioate (R06897, EC 4.2.1.-). Catalysed by 2-oxo-hept-3-ene-1,7-dioate hydratase: hpaH (RPE78_17425).
  2-Oxohept-3-enedioate => 2,4-Dihydroxyhept-2-enedioate. 2-Oxohept-3-enedioate + H2O <=> 2,4-Dihydroxyhept-2-enedioate (R04132, EC 4.2.1.-). Catalysed by 2-oxo-hept-3-ene-1,7-dioate hydratase: hpaH.
  3,4-Dihydroxyphenylethyleneglycol <=> 3,4-Dihydroxymandelaldehyde. 3,4-Dihydroxyphenylethyleneglycol + NAD+ <=> 3,4-Dihydroxymandelaldehyde + NADH + H+ (R04880, EC 1.1.1.1). Catalysed by alcohol dehydrogenase, propanol-preferring: adhP (RPE78_11400).
